Organism: Cucumis sativus L.
Source: MapMan bin assignment (PLAZA 5.0)

Genes assigned to this bin (1):
- CsaV3_3G037930

MapMan bin: RNA biosynthesis > RNA polymerase II-dependent transcription > transcription co-activation > MEDIATOR complex > tail module > component MED3/MED27
Identifier: 15.3.4.4.3.2
Parent bin: RNA biosynthesis > RNA polymerase II-dependent transcription > transcription co-activation > MEDIATOR complex > tail module
